apigeninidin 5-O-glucoside biosynthesis

Organism: Dioscorea rotundata
Source: DrotundataCyc enzyme list, placed on PMN pathways by enzyme name (computationally predicted pathway/genome database)

Identifier: PWY-7253
Pathway class: Anthocyanin Biosynthesis
Linked pathways: (2S)-naringenin -> luteolin biosynthesis
Expected taxonomic range: Viridiplantae
Expected taxonomic range: Viridiplantae
References: PMID 11402179, 15944692, 16832053, 12667486, 20458497

Summary (from the reference record of this pathway):
Anthocyanins can be divided in two groups, the common 3-hydroxyanthocyanins which bear a hydroxyl group at the 3-position of the C-ring and the rare 3-deoxyanthocyanidins which are lacking this hydroxyl group. 3-Deoxyanthocyanidins are found mostly in mosses and ferns and have been reported in higher plants especially in the New World angiosperm families Gesneriaceae and Bignoniaceae and some members of the Poaceae such as maize, sorghum and sugarcane. In the highly developed Gesneriaceae species the 3-deoxyanthocyanidins are mostly involved in providing orange-red to scarlet flower colors which have been discussed as attractants for bird pollinators. In addition, they are known to be induced as phytoalexins in response to pathogenic attacks in apple and sorghum [PMID 12667486]. The occurrence of the 3-deoxyanthocyanidins apigeninidin (this pathway) and luteolinidin has been reported from petals of Sinningia cardinalis and silk tissue of maize. Both 3-deoxyanthocyanidins are precursors to the corresponding 5-O-glucosides, i.e. apigeninidin 5-O-glucoside (this pathway) and luteolinidin 5-O-glucoside (see luteolinidin 5-O-glucoside biosynthesis) and the polymerized phlobaphenes in maize [PMID 11402179]. The first committed step of the pathway is the reduction of the respective flavanones forming flavan 4-ols. The structures of the flavan 4-ols have been questioned and a retrodihydrochalcone structure (2,4,4',6-tetrahydroxydihydrochalcone) proposed instead. However, further research is needed to address this question in more detail. Naringenin is the flavanone that starts the apigeninidin 5-O-glucoside biosynthesis. The flavanone 4-reductase catalyzing this reaction has been purified and characterized from Sinningia and maize. It could be demonstrated that the enzyme had a dual activity as it also accepted dihydroflavonols, hence acted as dihydroflavonol 4-reductase (DFR)/flavanone 4-reductase (FNR). The formation of 3-deoxyanthocyanins is influenced by the activity of the flavonoid 3-hydroxylase (F3H), an enzyme involved in the formation of 3-hydroxyanthocyanins, which also competes for the available flavanones. Is the F3H inhibited, e.g in prohexadione-calcium treated Malus [PMID 12667486] or naturally absent or suppressed in certain genotypes the flavanone 4-reductase directs the substrate flow towards the 3-deoxyanthocyanin biosynthesis as no flavan-3,4-diols are available for the dihydroflavonol 4-reductase to act on. The specific anthocyanidin synthase activity which converts the flavanones (here apiforol) to the 3-deoxyanthocyanidins, i.e. apigeninidin has been shown to be expressed in petals of Sinningia but has not yet been purified and characterized. The final step in the pathway is the formation of the 5-O-glucosides which is catalyzed by the 3-deoxyanthocyanin 5-Oglucosyltransferase. This enzyme has been identified and biochemically characterized in petals of Sinningia cardinalis and shown to be very specific for the 3-deoxyanthocyanidins luteolinidin and apigeninidin (this pathway) because it did not accept any other flavonoid substrates (flavonols, flavones, flavanones, 3-hydroxyanthocyanidins) [PMID 20458497]. It has been classified as an UGT88 enzyme, a phylogenetic clade which involves anthocyanidin 5,3-O-glycosyltransferase (see rose anthocyanin biosynthesis I (via cyanidin 5-O-β-D-glucoside)) [PMID 15944692] and chalcone 4'-O-glucosyltransferase (see aurone biosynthesis) [PMID 16832053].

Reaction steps:
1. (2S)-naringenin + NADPH + H+ => apiforol + NADP+ (EC 1.1.1.234; RXN-14425)
   no enzyme is linked to this step in the database
2. apiforol + 2-oxoglutarate + dioxygen => apigeninidin + succinate + CO2 + 2 H2O (EC 1.14.20.-; RXN-14426)
   no enzyme is linked to this step in the database
3. UDP-α-D-glucose + apigeninidin => apigeninidin 5-O-glucoside + UDP + H+ (EC 2.4.1.-; RXN-14427)
   enzyme: apigeninidin 5-O-glucosyltransferase, encoded by DRNTG_17872, DRNTG_05839, DRNTG_05840, DRNTG_05842, DRNTG_05844, DRNTG_05845, DRNTG_05846, DRNTG_05849, DRNTG_08290

Genes (9): DRNTG_17872, DRNTG_05839, DRNTG_05840, DRNTG_05842, DRNTG_05844, DRNTG_05845, DRNTG_05846, DRNTG_05849, DRNTG_08290
